# Protein modification > glycosylation > N-linked glycosylation

Organism: Triticum dicoccoides
Source: MapMan bin assignment (PLAZA 5.0)

Protein modification > glycosylation > N-linked glycosylation > dolichol-phosphate biosynthesis (10):
LOC119291366, LOC119365135, TRIDC2AG057550, TRIDC3BG059890, TRIDC4AG005940, TRIDC5AG075380, TRIDC5AG077210, TRIDC6AG015300, TRIDC6BG021080, TRIDC6BG028780

Protein modification > glycosylation > N-linked glycosylation > DPMS dolichol-phosphate-mannose synthase complex (8):
- LOC119267146 (dolichol-phosphate mannose synthase subunit 3-like)
- LOC119286671 (dolichol-phosphate mannose synthase subunit 2-like)
- LOC119302275 (dolichol-phosphate mannose synthase subunit 3-like)
- LOC119302584 (dolichol-phosphate mannosyltransferase subunit 1-like)
- LOC119303882 (dolichol-phosphate mannosyltransferase subunit 1-like)
- LOC119305872 (dolichol-phosphate mannose synthase subunit 3-like)
- TRIDC3BG016170
- TRIDC5BG074900

Protein modification > glycosylation > N-linked glycosylation > dolichol-phosphate-glucose synthase (ALG5) (2):
- TRIDC5BG073930
- TRIDC5AG068550

Protein modification > glycosylation > N-linked glycosylation > dolichol-phosphate-linked oligosaccharide precursor assembly (29):
- TRIDC2BG018850
- LOC119355652 (dol-P-Glc:Glc(2)Man(9)GlcNAc(2)-PP-Dol alpha-1,2-glucosyltransferase-like)
- TRIDC3AG010800
- TRIDC6AG052920
- TRIDC5BG052770
- LOC119307630 (GDP-Man:Man(3)GlcNAc(2)-PP-Dol alpha-1,2-mannosyltransferase-like)
- TRIDC3BG014680
- TRIDC4AG001990
- LOC119365581 (alpha-1,3/1,6-mannosyltransferase ALG2-like)
- TRIDC2BG042210
- TRIDC6BG061530
- TRIDC6AG040230
- TRIDC3BG062780
- TRIDC2AG056660
- TRIDC2AG039200
- LOC119293937 (UDP-N-acetylglucosamine transferase subunit ALG13 homolog)
- TRIDC4BG050750
- TRIDC6AG040630
- LOC119323121 (UDP-N-acetylglucosamine transferase subunit ALG14 homolog)
- TRIDC5AG010740
- TRIDC4AG018250
- LOC119365096 (dol-P-Man:Man(7)GlcNAc(2)-PP-Dol alpha-1,6-mannosyltransferase-like)
- TRIDC2AG015660
- TRIDC4BG031410
- LOC119275446 (dol-P-Man:Man(6)GlcNAc(2)-PP-Dol alpha-1,2-mannosyltransferase-like)
- LOC119364824 (dol-P-Glc:Glc(2)Man(9)GlcNAc(2)-PP-Dol alpha-1,2-glucosyltransferase-like)
- LOC119356401 (alpha-1,3/1,6-mannosyltransferase ALG2-like)
- TRIDC5AG048860
- LOC119267517 (dol-P-Man:Man(6)GlcNAc(2)-PP-Dol alpha-1,2-mannosyltransferase-like)

Protein modification > glycosylation > N-linked glycosylation > oligosaccharyl transferase (OST) complex (21):
- LOC119288193 (dolichyl-diphosphooligosaccharide--protein glycosyltransferase subunit DAD2-like)
- LOC119340468 (dolichyl-diphosphooligosaccharide--protein glycosyltransferase subunit DAD1-like)
- LOC119276827 (dolichyl-diphosphooligosaccharide--protein glycosyltransferase subunit STT3A-like)
- LOC119291843 (dolichyl-diphosphooligosaccharide--protein glycosyltransferase subunit 1A)
- LOC119366373 (dolichyl-diphosphooligosaccharide--protein glycosyltransferase subunit STT3B-like)
- TRIDC2BG024800
- LOC119278048 (dolichyl-diphosphooligosaccharide--protein glycosyltransferase subunit 2-like)
- LOC119328847 (probable dolichyl-diphosphooligosaccharide--protein glycosyltransferase subunit 3)
- LOC119336542 (probable dolichyl-diphosphooligosaccharide--protein glycosyltransferase subunit 3)
- TRIDC2AG020870
- LOC119270020 (dolichyl-diphosphooligosaccharide--protein glycosyltransferase subunit 2)
- TRIDC1AG050300
- TRIDC5AG070390
- TRIDC7BG058670
- LOC119357095 (dolichyl-diphosphooligosaccharide--protein glycosyltransferase subunit STT3B)
- LOC119329673 (dolichyl-diphosphooligosaccharide--protein glycosyltransferase subunit DAD1)
- LOC119328590 (dolichyl-diphosphooligosaccharide--protein glycosyltransferase 48 kDa subunit)
- LOC119330444 (dolichyl-diphosphooligosaccharide--protein glycosyltransferase subunit DAD2)
- TRIDC7BG050540
- LOC119349032 (dolichyl-diphosphooligosaccharide--protein glycosyltransferase subunit STT3A)
- LOC119268871 (dolichyl-diphosphooligosaccharide--protein glycosyltransferase subunit STT3A-like)

Protein modification > glycosylation > N-linked glycosylation > complex N-glycan maturation (26):
LOC119308107, LOC119319329, LOC119329841, LOC119336349, LOC119337530, LOC119356278, LOC119365454, TRIDC3AG026330, TRIDC3AG060750, TRIDC3AG066920, TRIDC3AG066940, TRIDC3AG068710, TRIDC3BG030060, TRIDC3BG077800, TRIDC4AG008370, TRIDC4BG042790, TRIDC5AG020640, TRIDC6AG035920, TRIDC6AG054070, TRIDC6AG061850, TRIDC6BG062940, TRIDC6BG068150, TRIDC7AG024740, TRIDC7AG031260, TRIDC7AG039280,
TRIDC7BG023350

Protein modification > glycosylation > N-linked glycosylation > paucimannosidic N-glycan formation (8):
- LOC119277914 (beta-hexosaminidase 3-like)
- TRIDC1AG005270
- TRIDC1AG038830
- TRIDC1BG007290
- TRIDC1BG044050
- TRIDC2AG023700
- TRIDC2BG029430
- TRIDC3AG057220

Identifier: 18.1.1
Parent bin: Protein modification > glycosylation
Child terms with annotated genes: Protein modification > glycosylation > N-linked glycosylation > dolichol-phosphate biosynthesis (10); Protein modification > glycosylation > N-linked glycosylation > DPMS dolichol-phosphate-mannose synthase complex (8); Protein modification > glycosylation > N-linked glycosylation > dolichol-phosphate-glucose synthase (ALG5) (2); Protein modification > glycosylation > N-linked glycosylation > dolichol-phosphate-linked oligosaccharide precursor assembly (29); Protein modification > glycosylation > N-linked glycosylation > oligosaccharyl transferase (OST) complex (21); Protein modification > glycosylation > N-linked glycosylation > complex N-glycan maturation (26); Protein modification > glycosylation > N-linked glycosylation > paucimannosidic N-glycan formation (8)
